Organism: Lonicera japonica
Source: MapMan bin assignment (PLAZA 5.0)

Receptor (3):
Lj4A746T58 Lj4A80T29 Lj5A223T104

MapMan bin: Phytohormone action > signalling peptides > NCRP (non-cysteine-rich-peptide) category > PIP/PIPL-peptide activity
Identifier: 11.10.1.1
Parent bin: Phytohormone action > signalling peptides > NCRP (non-cysteine-rich-peptide) category
Child terms with annotated genes: Phytohormone action > signalling peptides > NCRP (non-cysteine-rich-peptide) category > PIP/PIPL-peptide activity > PIP/PIPL peptide receptor (RLK7) (3)
